# RNA degradation - Sphingomonas nostoxanthinifaciens
KEGG pathway snos03018
Organism: Sphingomonas nostoxanthinifaciens (Prokaryotes > Bacteria > Alphaproteobacteria > Sphingomonas)
Genes are placed on KEGG's reference pathway by orthology. The organism may not use every step.
Only part of this genome's gene assignments is listed here.
Class: Genetic Information Processing > Folding, sorting and degradation

The correct processing, quality control and turnover of cellular RNA molecules are critical to many aspects in the expression of genetic information. In eukaryotes, two major pathways of mRNA decay exist and both pathways are initiated by poly(A) shortening of the mRNA. In the 5' to 3' pathway, this is followed by decapping which then permits the 5' to 3' exonucleolytic degradation of transcripts. In the 3' to 5' pathway, the exosome, a large multisubunit complex, plays a key role. The exosome exists in archaeal cells, too. In bacteria, endoribonuclease E, a key enzyme involved in RNA decay and processing, organizes a protein complex called degradosome. RNase E or R interacts with the phosphate-dependent exoribonuclease polynucleotide phosphorylase, DEAD-box helicases, and additional factors in the RNA-degrading complex.

Genes
pnp (K8P63_07700): polyribonucleotide nucleotidyltransferase [K00962; EC 2.7.7.8]
eno (K8P63_16155): enolase 1/2/3 [K01689; EC 4.2.1.11]
rho (K8P63_20570): transcription termination factor Rho [K03628]
recQ (K8P63_01880): DNA helicase RecQ [K03654; EC 5.6.2.4]
hfq (K8P63_10265): host factor-I protein [K03666]
dnaK (K8P63_11365): molecular chaperone DnaK [K04043]
groL (K8P63_17610): chaperonin GroEL [K04077; EC 5.6.1.7]
ppk2 (K8P63_14280): polyphosphate kinase [K22468; EC 2.7.4.34]
